Organism: Bos taurus

Inferred computationally, by protein orthology, from the curated human pathway; names of forms and residue numbers follow that pathway's proteins.

Steps in order:

(1) FXI + kininogen -> FXI:kininogen
Reaction: KNG1(19-644) + factor XI → factor XI:kininogen
Location: extracellular region
Where:
  factor XI = complex of 2 F11(19-625)
  factor XI:kininogen = complex of KNG1(19-644), factor XI
References, PMID: 37068593, 36254255, 11733491, 35815349, 37813198, 11307829, 9226169, 12944405
Leads to: step 2

(2) FXI:kininogen binds GPIb:IX:V
Reaction: GPIb-IX-V [plasma membrane] + factor XI:kininogen [extracellular region] → FXI:KNG1:GPIb:IX:V [plasma membrane]
Where:
  GPIb-IX-V = complex of 2 GP9, 2 GPIb, GP5
  GPIb = complex of 2 GP1BB, Ghost homologue of GP1BA
  FXI:KNG1:GPIb:IX:V = complex of GPIb-IX-V, factor XI, KNG1(19-644)
References, PMID: 37068593, 12952972, 29619369, 11733491, 37813198, 10501658, 15317813, 12944405
Leads to: step 3

(3) factor XI:kininogen:GPIb:IX:V complex -> factor XIa:kininogen:GPIb:IX:V complex (XIIa catalyst)
Reaction: FXI:KNG1:GPIb:IX:V → FXIa:KNG1:GPIb:IX:V
Location: plasma membrane
Enzyme or catalyst: factor XIIa [extracellular region], serine-type endopeptidase activity (EC 3.4.21.-)
Where:
  FXIa:KNG1:GPIb:IX:V = complex of GPIb-IX-V, factor XIa, KNG1(19-644)
  factor XIa = complex of 2 F11(388-625), 2 F11(19-387)
  factor XIIa = complex of F12(20-372), F12(373-615)
References, PMID: 25039405, 12167623, 33471623, 1998667, 893417, 20005807, 588558, 20634381, 3017409, 14691562, 15317813, 12944405
Follows, from another pathway: factor XII -> factor XIIa (autocatalysis on polyanionic molecules); FXII activation; KLKB1:KNG1:(C1QBP,C1QBP:KRT1, PLAUR:KRT1):FXII -> FXIIa + KLKB1:KNG1:(C1QBP, C1QBP:KRT1, PLAUR:KRT1); kallikrein:KNG1:(C1QBP,C1QBP:KRT1, PLAUR:KRT1):FXII -> FXIIa + kallikrein:KNG1:(C1QBP, C1QBP:KRT1, PLAUR:KRT1)
Leads to: step 5

(4) factor XI:platelet glycoprotein (GP) Ib:IX:V complex -> factor XIa:platelet glycoprotein (GP) Ib:IX:V complex (XIIa catalyst)
Reaction: factor XI:GPIb-IX-V complex → factor XIa:GPIb:GPIX:GPV complex
Location: plasma membrane
Enzyme or catalyst: factor XIIa [extracellular region], serine-type endopeptidase activity (EC 3.4.21.-)
Where:
  factor XI:GPIb-IX-V complex = complex of GPIb-IX-V, factor XI
  factor XIa:GPIb:GPIX:GPV complex = complex of GPIb-IX-V, factor XIa
References, PMID: 12167623, 11830581, 588558, 14996700, 3017409, 25039405, 33471623, 1998667, 893417, 20005807, 20634381, 14691562, 15317813
Follows, from another pathway: factor XII -> factor XIIa (autocatalysis on polyanionic molecules); FXII activation; KLKB1:KNG1:(C1QBP,C1QBP:KRT1, PLAUR:KRT1):FXII -> FXIIa + KLKB1:KNG1:(C1QBP, C1QBP:KRT1, PLAUR:KRT1); kallikrein:KNG1:(C1QBP,C1QBP:KRT1, PLAUR:KRT1):FXII -> FXIIa + kallikrein:KNG1:(C1QBP, C1QBP:KRT1, PLAUR:KRT1); factor XI + platelet glycoprotein (GP) Ib:IX:V complex -> factor XI:platelet glycoprotein (GP) Ib:IX:V complex
Leads to: step 5
Leads on, in another pathway, to: factor XIa binds PN2; factor XIa binds PAI-1; activation of factor IX (factor XIa catalyst); factor XIa binds C1 Inh

(5) activation of factor IX (kallikrein catalyst)
Reaction: 12xCbxE-3D-F9(47-461) → factor IXa + F9(192-226)
Location: extracellular region
Enzyme or catalyst: Plasma kallikrein, serine-type endopeptidase activity (EC 3.4.21.-)
Where:
  12xCbxE-3D-F9(47-461): with L-gamma-carboxyglutamic acid at 86, L-gamma-carboxyglutamic acid at 82, L-gamma-carboxyglutamic acid at 79, L-gamma-carboxyglutamic acid at 76, L-gamma-carboxyglutamic acid at 73, L-gamma-carboxyglutamic acid at 72, L-gamma-carboxyglutamic acid at 67, L-gamma-carboxyglutamic acid at 66, L-gamma-carboxyglutamic acid at 63, L-gamma-carboxyglutamic acid at 61, L-gamma-carboxyglutamic acid at 54, L-gamma-carboxyglutamic acid at 53, (2S,3R)-3-hydroxyaspartic acid at 110
  factor IXa = complex of 12xCbxE-3D-HC-C178-F9(47-191), HC-C335-F9(227-461)
  12xCbxE-3D-HC-C178-F9(47-191): with L-gamma-carboxyglutamic acid at 86, L-gamma-carboxyglutamic acid at 82, L-gamma-carboxyglutamic acid at 79, L-gamma-carboxyglutamic acid at 76, L-gamma-carboxyglutamic acid at 73, L-gamma-carboxyglutamic acid at 72, L-gamma-carboxyglutamic acid at 67, L-gamma-carboxyglutamic acid at 66, L-gamma-carboxyglutamic acid at 63, L-gamma-carboxyglutamic acid at 61, L-gamma-carboxyglutamic acid at 54, L-gamma-carboxyglutamic acid at 53, (2S,3R)-3-hydroxyaspartic acid at 110, L-cystine (cross-link) at 178
  HC-C335-F9(227-461): with L-cystine (cross-link) at 335
  Plasma kallikrein = complex of KLKB1(20-390), KLKB1(391-638)
References, PMID: 37068593, 37813198, 20634381, 33397811, 659613, 20004170, 31766871, 30801944, 24759143, 2248955, 31971571, 33351111
Follows, from another pathway: factor XI:platelet glycoprotein (GP) Ib:IX:V complex -> factor XIa:platelet glycoprotein (GP) Ib:IX:V complex (thrombin catalyst); FIX is secreted

Members (8): F11, F12, F9, GP1BB, GP5, GP9, KLKB1, KNG1

Pathway: FXIIa, PKa activate coagulation factors
Reactome R-BTA-9935598

Part of: Regulation of clotting cascade

References, PMID: 24408325, 15351846, 36701760, 21297000, 26565070, 21821705, 23386129, 25339356, 11171549, 20634381, 40890099, 41026970, 16514058, 33397811, 18000168, 26950760